Thiamine metabolism - Gryllotalpicola protaetiae
KEGG pathway gry00730
Organism: Gryllotalpicola protaetiae (Prokaryotes > Bacteria > Actinomycetota > Gryllotalpicola)
Genes are placed on KEGG's reference pathway by orthology. The organism may not use every step.
Only part of this genome's gene assignments is listed here.
Class: Metabolism > Metabolism of cofactors and vitamins

[Reactions]
4-Amino-5-hydroxymethyl-2-methylpyrimidine diphosphate + 2-(2-Carboxy-4-methylthiazol-5-yl)ethyl phosphate => Thiamin monophosphate. 4-Amino-5-hydroxymethyl-2-methylpyrimidine diphosphate + 2-(2-Carboxy-4-methylthiazol-5-yl)ethyl phosphate <=> Thiamin monophosphate + Diphosphate + CO2 (R10712, EC 2.5.1.3). Catalysed by thiamine-phosphate pyrophosphorylase: thiE (D7I44_00685).
Thiamin monophosphate => Thiamin diphosphate. ATP + Thiamin monophosphate <=> ADP + Thiamin diphosphate (R00617, EC 2.7.4.16). Catalysed by thiamine-monophosphate kinase: thiL (D7I44_00545).
Thiamin monophosphate => Thiamine. Thiamin monophosphate + H2O <=> Thiamine + Orthophosphate (R02135, EC 3.1.3.100). Catalysed by ribosome biogenesis GTPase / thiamine phosphate phosphatase: rsgA (D7I44_12795).
4-Amino-5-hydroxymethyl-2-methylpyrimidine diphosphate + 4-Methyl-5-(2-phosphooxyethyl)thiazole => Thiamin monophosphate. 4-Amino-5-hydroxymethyl-2-methylpyrimidine diphosphate + 4-Methyl-5-(2-phosphooxyethyl)thiazole <=> Diphosphate + Thiamin monophosphate (R03223, EC 2.5.1.3). Catalysed by thiamine-phosphate pyrophosphorylase: thiE.
Thiamin diphosphate => Thiamin monophosphate. Thiamin diphosphate + H2O <=> Thiamin monophosphate + Orthophosphate (R00615, EC 3.6.1.-). Catalysed by ribosome biogenesis GTPase / thiamine phosphate phosphatase: rsgA.
Thiamin diphosphate => Thiamin triphosphate. Thiamin diphosphate + ADP <=> Thiamin triphosphate + AMP (R11319, EC 2.7.4.3). Catalysed by adenylate kinase: D7I44_05145.
D-Glyceraldehyde 3-phosphate + Pyruvate => 1-Deoxy-D-xylulose 5-phosphate. Pyruvate + D-Glyceraldehyde 3-phosphate <=> 1-Deoxy-D-xylulose 5-phosphate + CO2 (R05636, EC 2.2.1.7). Catalysed by 1-deoxy-D-xylulose-5-phosphate synthase: dxs (D7I44_16740).
[Enzyme]-cysteine + L-Cysteine => [Enzyme]-S-sulfanylcysteine. [Enzyme]-cysteine + L-Cysteine <=> [Enzyme]-S-sulfanylcysteine + L-Alanine (R07460, EC 2.8.1.7). Catalysed by cysteine desulfurase: D7I44_09835.

[Modules complete in this genome]
Thiamine salvage pathway, HMP/HET => TMP (M00899)
